A KEGG organism pathway
Organism: Desulfobulbus propionicus (Prokaryotes > Bacteria > Thermodesulfobacteriota > Desulfobulbus)
Genes are placed on KEGG's reference pathway by orthology. The organism may not use every step.

Reaction sequence 1 (genes listed for only part of it)
Step 1: beta-D-Glucose 6-phosphate => D-Glucono-1,5-lactone 6-phosphate. beta-D-Glucose 6-phosphate + NADP+ <=> D-Glucono-1,5-lactone 6-phosphate + NADPH + H+ (R02736, EC 1.1.1.363, 1.1.1.49). Catalysed by glucose-6-phosphate 1-dehydrogenase: Despr_2152. Alternatively: beta-D-Glucose 6-phosphate + NAD+ <=> D-Glucono-1,5-lactone 6-phosphate + NADH + H+ (R10907, EC 1.1.1.363). Catalysed by glucose-6-phosphate 1-dehydrogenase: Despr_2152.
Step 2: D-Glucono-1,5-lactone 6-phosphate => 6-Phospho-D-gluconate. Reaction R02035. No gene is listed for this step.
Step 3: 6-Phospho-D-gluconate => D-Ribulose 5-phosphate. 6-Phospho-D-gluconate + NADP+ <=> D-Ribulose 5-phosphate + CO2 + NADPH + H+ (R01528, EC 1.1.1.44). Catalysed by 6-phosphogluconate dehydrogenase: Despr_2153. Alternatively: 6-Phospho-D-gluconate + NAD+ <=> D-Ribulose 5-phosphate + CO2 + NADH + H+ (R10221, EC 1.1.1.343). Catalysed by 6-phosphogluconate dehydrogenase: Despr_2153.
Step 4: D-Ribulose 5-phosphate <=> D-Xylulose 5-phosphate (R01529, EC 5.1.3.1). Catalysed by ribulose-phosphate 3-epimerase: Despr_2938.
Step 5: From the product of step 3: D-Ribulose 5-phosphate <=> D-Ribose 5-phosphate. D-Ribose 5-phosphate <=> D-Ribulose 5-phosphate (R01056, EC 5.3.1.6). Catalysed by ribose 5-phosphate isomerase B: Despr_2008.
Step 6: D-Ribose 5-phosphate + D-Xylulose 5-phosphate <=> Sedoheptulose 7-phosphate + D-Glyceraldehyde 3-phosphate. Reaction R01641. No gene is listed for this step.
Step 7: Sedoheptulose 7-phosphate + D-Glyceraldehyde 3-phosphate <=> D-Erythrose 4-phosphate + D-Fructose 6-phosphate (R08575, EC 2.2.1.2). Catalysed by transaldolase: Despr_0526.
Step 8: D-Erythrose 4-phosphate + D-Xylulose 5-phosphate <=> D-Fructose 6-phosphate + D-Glyceraldehyde 3-phosphate. Reaction R01067. No gene is listed for this step.
Step 9: D-Fructose 6-phosphate <=> alpha-D-Glucose 6-phosphate. alpha-D-Glucose 6-phosphate <=> D-Fructose 6-phosphate (R13199, EC 5.3.1.9). Catalysed by glucose-6-phosphate isomerase: Despr_2939.
Step 10: alpha-D-Glucose 6-phosphate <=> beta-D-Glucose 6-phosphate (R02739, EC 5.3.1.9). Catalysed by glucose-6-phosphate isomerase: Despr_2939.

Reaction sequence 2 (genes listed for only part of it)
Step 1: D-Ribulose 5-phosphate + Formaldehyde <=> D-arabino-Hex-3-ulose 6-phosphate. Reaction R05338. No gene is listed for this step.
Step 2: D-arabino-Hex-3-ulose 6-phosphate <=> D-Fructose 6-phosphate. Reaction R05339. No gene is listed for this step.
Step 3: D-Fructose 6-phosphate => D-Fructose 1,6-bisphosphate. ATP + D-Fructose 6-phosphate <=> ADP + D-Fructose 1,6-bisphosphate (R00756, EC 2.7.1.11). Catalysed by ATP-dependent phosphofructokinase / diphosphate-dependent phosphofructokinase: Despr_0612, Despr_2594.
Step 4: D-Fructose 1,6-bisphosphate <=> D-Glyceraldehyde 3-phosphate. D-Fructose 1,6-bisphosphate <=> Glycerone phosphate + D-Glyceraldehyde 3-phosphate (R01068, EC 4.1.2.13). Catalysed by fructose-bisphosphate aldolase, class II: Despr_0730, Despr_2468.

Further reactions
D-Ribose 5-phosphate <=> 5-Phospho-alpha-D-ribose 1-diphosphate. ATP + D-Ribose 5-phosphate <=> AMP + 5-Phospho-alpha-D-ribose 1-diphosphate (R01049, EC 2.7.6.1). Catalysed by ribose-phosphate pyrophosphokinase: Despr_0910, Despr_2483.
D-Glyceraldehyde => D-Glycerate. D-Glyceraldehyde + H2O + Oxidized ferredoxin <=> D-Glycerate + H+ + Reduced ferredoxin (R08571, EC 1.2.7.5). Catalysed by aldehyde:ferredoxin oxidoreductase: Despr_1395, Despr_2090.
D-Fructose 6-phosphate <=> D-Fructose 1,6-bisphosphate. Diphosphate + D-Fructose 6-phosphate <=> Orthophosphate + D-Fructose 1,6-bisphosphate (R00764, EC 2.7.1.90). Catalysed by ATP-dependent phosphofructokinase / diphosphate-dependent phosphofructokinase: Despr_0612, Despr_2594.
D-Fructose 1,6-bisphosphate => D-Fructose 6-phosphate. D-Fructose 1,6-bisphosphate + H2O <=> D-Fructose 6-phosphate + Orthophosphate (R00762, EC 3.1.3.11). Catalysed by fructose-1,6-bisphosphatase I: Despr_2312.
alpha-D-Glucose 6-phosphate <=> beta-D-Fructose 6-phosphate (R02740, EC 5.3.1.9). Catalysed by glucose-6-phosphate isomerase: Despr_2939.

Name of this pathway: Pentose phosphate pathway - Desulfobulbus propionicus
KEGG pathway dpr00030
Class: Metabolism > Carbohydrate metabolism

Modules complete in this genome
PRPP biosynthesis, ribose-5P => PRPP (M00005)
